Pentose and glucuronate interconversion in Geobacillus thermopakistaniensis

Class: Carbohydrate metabolism. Proteins placed by automatic annotation (unreviewed entries).

Member: glucuronate isomerase (EC 5.3.1.12). Genes: uxaC (T260_04730, A0A7U9JCI3)
  D-glucuronate = D-fructuronate [RHEA:13049]
  aldehydo-D-galacturonate = keto-D-tagaturonate [RHEA:27702]
Member: mannonate dehydratase (EC 4.2.1.8). Genes: uxuA (T260_04725, A0A7U9JCR5)
  D-mannonate = 2-dehydro-3-deoxy-D-gluconate + H2O [RHEA:20097]
